MapMan bin: Multi-process regulation > Programmed Cell Death (PCD) system > PCD regulatory protein (CAD1)
Species: Cardamine hirsuta
Database: MapMan bin assignment (PLAZA 5.0)
Identifier: 27.2.11
Parent bin: Multi-process regulation > Programmed Cell Death (PCD) system

Genes assigned to this bin (1):
- CARHR029030
